Target: Hmgcll1
Organism: Rattus norvegicus (translated from human by orthology)
Evidence: text mining, prediction, high-throughput screens or automatic expansion of pathway diagrams; not curated as such by hand
Identifier: D4A5C3
Protein name: 3-hydroxy-3-methylglutaryl-CoA lyase, cytoplasmic

Text-mined or predicted regulation:
Transcription factors without a cited paper, each regulates transcription of Hmgcll1: A0A8I5ZMQ8, Fos, Foxa1, Gata3, Tfap2c [PAZAR, DoRothEA confidence D]; A6HB98, Nr1h3 [ReMap, DoRothEA confidence D]